Organism: Ferroplasma acidiphilum. Proteins placed by automatic annotation (unreviewed entries).

Sub-pathway: N-formimidoyl-L-glutamate from L-histidine
Step 1 of 3: histidine ammonia-lyase (EC 4.3.1.3). Genes: FAD_1395 (A0A1V0N582)
  L-histidine = trans-urocanate + NH4(+) [RHEA:21232]
Step 2 of 3: urocanate hydratase (EC 4.2.1.49). Genes: hutU (FAD_1379, A0A1V0N517)
  4-imidazolone-5-propanoate = trans-urocanate + H2O [RHEA:13101]

Not placed at a step:
Other members. Genes: FAD_1385 (A0A1V0N576)

Pathway: L-histidine degradation into L-glutamate (amino-acid degradation) in Ferroplasma acidiphilum.
